One subsystem of EMBL GEMs Rhizobium oryziradicis N19, a genome-scale metabolic model of Rhizobium oryziradicis N19: 8 reactions and 8 genes.
The model file names no subsystems; reactions are grouped by the subsystem or pathway that their identifiers have in BiGG, VMH, KEGG or MetaCyc, so a group may be only a fragment of its pathway.

reaction | equation | compartment | EC | gene rule | PMID
4 hydroxyphenylacetate 3 monooxygenase FADH2 | Flavin adenine dinucleotide reduced + O2 + 4-Hydroxyphenylacetate → Flavin adenine dinucleotide oxidized + H2O + 3-4-Dihydroxyphenylacetate | cytosol | 1.14.14.9 | WP_075638419.1 or WP_075639352.1 | -
3 4 dihydroxyphenylacetate 2 3 dioxygenase | O2 + 3-4-Dihydroxyphenylacetate → H+ + 2-Hydroxy-5-carboxymethylmuconate-Semialdehyde | cytosol | 1.13.11.15 | - | -
4 carboxy 2 hydroxymuconate 6 semialdehyde dehydrogenase | H2O + Nicotinamide adenine dinucleotide + 2-Hydroxy-5-carboxymethylmuconate-Semialdehyde → 2 H+ + Nicotinamide adenine dinucleotide - reduced + 5-Carboxymethyl-2-hydroxymuconate | cytosol | 1.2.1.60 | WP_075638421.1 | -
5 carboxymethyl 2 hydroxymuconate delta isomerase | 5-Carboxymethyl-2-hydroxymuconate → 5-Carboxy-2-oxohept-3-enedioate | cytosol | 5.3.3.10 | WP_075638420.1 | -
5 carboxy 2 oxohept 3 enedioate decarboxylation | H+ + 5-Carboxy-2-oxohept-3-enedioate → CO2 + 2-Hydroxyhepta-2-4-dienedioate | cytosol | - | WP_075637447.1 | -
2hh24dd hydratase | H2O + 2-Hydroxyhepta-2-4-dienedioate → 4-Hydroxy-2-ketopimelate | cytosol | - | WP_075638423.1 or WP_075641747.1 | -
4h2kpi Lyase | 4-Hydroxy-2-ketopimelate → Pyruvate + Succinic semialdehyde | cytosol | 4.1.2.52 | WP_075638487.1 | -
4 hydroxyphenylacetate 3 monooxygenase nadh | H+ + Nicotinamide adenine dinucleotide - reduced + O2 + 4-Hydroxyphenylacetate → H2O + Nicotinamide adenine dinucleotide + 3-4-Dihydroxyphenylacetate | cytosol | 1.14.14.9 | WP_075638419.1 or WP_075639352.1 | -

Genes: WP_075638423.1, WP_075641747.1, WP_075638487.1, WP_075638419.1, WP_075639352.1, WP_075638421.1, WP_075638420.1, WP_075637447.1

Subsystem: 4 hydroxyphenylacetate catabolism